A KEGG organism pathway
Organism: Campylobacter devanensis (Prokaryotes > Bacteria > Campylobacterota > Campylobacter)
Projected from a reference pathway through KEGG orthologs, so not all of it need apply to this organism.

[Interactions and regulation (reference wiring, genes placed by orthology)]
* luxS is linked to R-THMF (relation type not given).

[Genes]
* ribA (CIGN_0035): GTP cyclohydrolase II [K01497; EC 3.5.4.25]
* aroG (CIGN_0941): 3-deoxy-7-phosphoheptulonate synthase [K01626; EC 2.5.1.54]
* trpE (CIGN_0427): anthranilate synthase component I [K01657; EC 4.1.3.27]
* livG (CIGN_0526): branched-chain amino acid transport system ATP-binding protein [K01995]
* livF (CIGN_0527): branched-chain amino acid transport system ATP-binding protein [K01996]
* livH (CIGN_0524): branched-chain amino acid transport system permease protein [K01997]
* livK (CIGN_1136): branched-chain amino acid transport system substrate-binding protein [K01999]
* secA (CIGN_0522): preprotein translocase subunit SecA [K03070; EC 7.4.2.8]
* secE (CIGN_1196): preprotein translocase subunit SecE [K03073]
* secG (CIGN_0092): preprotein translocase subunit SecG [K03075]
* secY (CIGN_1562): preprotein translocase subunit SecY [K03076]
* ffh (CIGN_1180): signal recognition particle subunit SRP54 [K03106; EC 3.6.5.4]
* ftsY (CIGN_0672): fused signal recognition particle receptor [K03110]
* yajC (CIGN_0530): preprotein translocase subunit YajC [K03210]
* oxaA (CIGN_0487): YidC/Oxa1 family membrane protein insertase [K03217]
* luxS (CIGN_0660): S-ribosylhomocysteine lyase [K07173; EC 4.4.1.21]
* ribD (CIGN_0329): diaminohydroxyphosphoribosylaminopyrimidine deaminase / 5-amino-6-(5-phosphoribosylamino)uracil reductase [K11752; EC 3.5.4.26, 1.1.1.193]
* cmeC (CIGN_1535): outer membrane protein, multidrug efflux system [K18139]

This pathway is Quorum sensing - Campylobacter devanensis.
KEGG pathway cdev02024
Class: Cellular Processes > Cellular community - prokaryotes

Quorum sensing (QS) is a regulatory system that allows bacteria to share information about cell density and adjust gene expression accordingly. All QS bacteria produce and release chemical signal molecules called autoinducers (AIs) that increase in concentration as a function of cell density. The most commonly studied AIs belong to one of the following three categories: acylated homoserine lactones, also referred to as AI-1, used by Gram-negative bacteria; peptide signals, used by Gram-positive bacteria; and AI-2, used by both Gram-negative and Gram-positive bacteria. QS can be divided into at least 4 steps: production of AIs by the bacterial cell; release of AIs, either actively or passively, into the surrounding environment; recognition of AIs by specific receptors; and leading to changes in gene regulation once they exceed a threshold concentration. The processes controlled by QS include virulence, competence, conjugation, antibiotic production, motility, sporulation, and biofilm formation.
